# Protein homeostasis > ubiquitin-proteasome system > ubiquitin-fold protein deconjugation

Organism: Musa acuminata
Source: MapMan bin assignment (PLAZA 5.0)

Protein homeostasis > ubiquitin-proteasome system > ubiquitin-fold protein deconjugation > ubiquitin deconjugation (57):
Ma00_g01020, Ma00_g04620, Ma01_g00910, Ma01_g05000, Ma01_g18150, Ma02_g02060, Ma02_g06160, Ma02_g21960, Ma02_g22290, Ma03_g00010, Ma03_g03370, Ma03_g04520, Ma03_g14140, Ma03_g15950, Ma03_g18600, Ma03_g24800, Ma03_g29590, Ma04_g01930, Ma04_g28400, Ma04_g29250, Ma04_g34960, Ma05_g00660, Ma05_g02630, Ma05_g17490, Ma05_g18060,
Ma05_g24040, Ma05_g25370, Ma05_g26230, Ma06_g01500, Ma06_g03670, Ma06_g16520, Ma06_g22290, Ma07_g05190, Ma07_g05410, Ma07_g17450, Ma07_g20410, Ma07_g20560, Ma07_g25730, Ma08_g06790, Ma08_g06950, Ma08_g09580, Ma08_g13020, Ma08_g16200, Ma09_g01530, Ma09_g08450, Ma09_g10020, Ma10_g14710, Ma10_g15820, Ma10_g19120, Ma10_g28830,
Ma10_g30150, Ma10_g30360, Ma11_g07560, Ma11_g14110, Ma11_g14190, Ma11_g21330, Ma11_g24080

Protein homeostasis > ubiquitin-proteasome system > ubiquitin-fold protein deconjugation > SUMO deconjugation (9):
Ma03_g17610, Ma03_g18340, Ma03_g25250, Ma04_g30930, Ma04_g33060, Ma05_g12670, Ma06_g04850, Ma08_g06490, Ma08_g28930

Protein homeostasis > ubiquitin-proteasome system > ubiquitin-fold protein deconjugation > RUB deconjugation (18):
Ma06_g10100, Ma09_g19500, Ma11_g13720, Ma04_g28220, Ma09_g18980, Ma06_g24970, Ma11_g21330, Ma00_g01020, Ma10_g01960, Ma02_g13950, Ma02_g02450, Ma03_g00010, Ma11_g15940, Ma05_g03910, Ma08_g31620, Ma02_g22410, Ma08_g11670, Ma11_g03120

Protein homeostasis > ubiquitin-proteasome system > ubiquitin-fold protein deconjugation > UFM deconjugation (1):
Ma06_g08400

Identifier: 19.2.3
Parent bin: Protein homeostasis > ubiquitin-proteasome system
Child terms with annotated genes: Protein homeostasis > ubiquitin-proteasome system > ubiquitin-fold protein deconjugation > ubiquitin deconjugation (57); Protein homeostasis > ubiquitin-proteasome system > ubiquitin-fold protein deconjugation > SUMO deconjugation (9); Protein homeostasis > ubiquitin-proteasome system > ubiquitin-fold protein deconjugation > RUB deconjugation (18); Protein homeostasis > ubiquitin-proteasome system > ubiquitin-fold protein deconjugation > UFM deconjugation (1)
